Citric Acid Cycle in Corynebacterium maris DSM 45190
Subsystem of EMBL GEMs Corynebacterium maris DSM 45190, a genome-scale metabolic model of Corynebacterium maris DSM 45190. It holds 11 reactions and 12 genes.
The model file names no subsystems; reactions are grouped by the subsystem or pathway that their identifiers have in BiGG, VMH, KEGG or MetaCyc, so a group may be only a fragment of its pathway.

1. Oxoglutarate dehydrogenase (dihydrolipoamide S-succinyltransferase), EC 2.3.1.61
   Coenzyme A + S Succinyldihydrolipoamide -> Succinyl-CoA + Dihydrolipoamide  (cytosol)
   Genes: WP_020935203.1

2. Succinyl-CoA synthetase (ADP-forming), EC 6.2.1.5
   ATP + Coenzyme A + Succinate <-> ADP + Phosphate + Succinyl-CoA  (cytosol)
   Genes: WP_020935767.1 and WP_020935768.1

3. Fumarase, EC 4.2.1.2
   Fumarate + H2O <-> L-Malate  (cytosol)
   Genes: WP_020934332.1

4. Malate dehydrogenase, EC 1.1.1.37
   L-Malate + Nicotinamide adenine dinucleotide <-> H+ + Nicotinamide adenine dinucleotide - reduced + Oxaloacetate  (cytosol)
   Genes: WP_020935429.1

5. Citrate synthase, EC 2.3.3.3
   Acetyl-CoA + H2O + Oxaloacetate -> Citrate + Coenzyme A + H+  (cytosol)
   Genes: WP_020934056.1 or WP_020934180.1

6. Aconitase, EC 4.2.1.3
   Citrate <-> Isocitrate  (cytosol)
   Genes: WP_020934797.1

7. Isocitrate dehydrogenase (NADP), EC 1.1.1.42
   Isocitrate + Nicotinamide adenine dinucleotide phosphate <-> 2-Oxoglutarate + CO2 + Nicotinamide adenine dinucleotide phosphate - reduced  (cytosol)
   Genes: WP_020934033.1

8. 2 oxoglutarate decarboxylase, EC 4.1.1.71
   2-Oxoglutarate + H+ -> CO2 + Succinic semialdehyde  (cytosol)
   Genes: WP_020934478.1

9. Citrate lyase, EC 4.1.3.6
   Citrate -> Acetate + Oxaloacetate  (cytosol)
   Genes: WP_020933558.1

10. Malate dehydrogenase (ubiquinone 8 as acceptor)
   L-Malate + Ubiquinone-8 -> Oxaloacetate + Ubiquinol-8  (cytosol)
   Genes: WP_020935021.1

11. Malate dehydrogenase (menaquinone 8 as acceptor)
   L-Malate + Menaquinone 8 -> Menaquinol 8 + Oxaloacetate  (cytosol)
   Genes: WP_020935021.1

Genes: WP_020934797.1, WP_020935203.1, WP_020933558.1, WP_020934056.1, WP_020934180.1, WP_020934332.1, WP_020934033.1, WP_020935429.1, WP_020935021.1, WP_020934478.1, WP_020935767.1, WP_020935768.1